Pathway: Oxidative phosphorylation - Actinomycetospora sp. NBC_00405
KEGG pathway acty00190
Organism: Actinomycetospora sp. NBC_00405 (Prokaryotes > Bacteria > Actinomycetota > Actinomycetospora)
Derived from the reference map by orthology, which does not show that the pathway is active here.
Class: Metabolism > Energy metabolism

Reactions
  Succinate + Quinone => Fumarate + Hydroquinone. Quinone + Succinate <=> Hydroquinone + Fumarate (R02164, EC 1.3.5.1). Catalysed by succinate dehydrogenase flavoprotein subunit: OG774_09940, OG774_10205; succinate dehydrogenase iron-sulfur subunit: OG774_09935, OG774_10200.
  Ubiquinone + NADH + H+ => Ubiquinol + NAD+. Ubiquinone + NADH + H+ + 4 H+ <=> Ubiquinol + NAD+ + 4 H+ (R11945, EC 7.1.1.2). Catalysed by NADH-quinone oxidoreductase subunit A: OG774_24100; NADH-quinone oxidoreductase subunit B: OG774_24105; NADH-quinone oxidoreductase subunit C: OG774_24110; NADH-quinone oxidoreductase subunit D: OG774_24115; NADH-quinone oxidoreductase subunit E: nuoE (OG774_24120); NADH-quinone oxidoreductase subunit F: OG774_02465, nuoF (OG774_24125); NADH-quinone oxidoreductase subunit G: OG774_24130; NADH-quinone oxidoreductase subunit H: nuoH (OG774_24135); NADH-quinone oxidoreductase subunit I: nuoI (OG774_24140); NADH-quinone oxidoreductase subunit J: OG774_24145; NADH-quinone oxidoreductase subunit K: nuoK (OG774_24150); NADH-quinone oxidoreductase subunit L: nuoL (OG774_24155); NADH-quinone oxidoreductase subunit M: OG774_24160; NADH-quinone oxidoreductase subunit N: nuoN (OG774_24165).

Other genes on the map
  OG774_04050: cytochrome ubiquinol oxidase subunit I [K00425; EC 7.1.1.7]
  OG774_11660: cytochrome ubiquinol oxidase subunit I [K00425; EC 7.1.1.7]
  OG774_04055: cytochrome d ubiquinol oxidase subunit II [K00426; EC 7.1.1.7]
  cydB (OG774_11655): cytochrome d ubiquinol oxidase subunit II [K00426; EC 7.1.1.7]
  OG774_11035: RNA degradosome polyphosphate kinase [K00937; EC 2.7.4.1]
  OG774_16330: inorganic diphosphatase [K01507; EC 3.6.1.1]
  OG774_17560: inorganic diphosphatase [K01507; EC 3.6.1.1]
  atpB (OG774_11965): F-type H+-transporting ATPase subunit a [K02108]
  atpF (OG774_11955): F-type H+-transporting ATPase subunit b [K02109]
  atpF (OG774_26570): F-type H+-transporting ATPase subunit b [K02109]
  atpE (OG774_11960): F-type H+-transporting ATPase subunit c [K02110]
  atpD (OG774_11935): F0F1 ATP synthase subunit beta [K02112; EC 7.1.2.2, 7.2.2.1]
  OG774_11930: F0F1 ATP synthase subunit epsilon [K02114]
  OG774_05660: heme o synthase [K02257; EC 2.5.1.141]
  OG774_05645: COX15/CtaA family protein [K02259; EC 1.17.99.9]
  ctaD (OG774_27740): cytochrome c oxidase subunit I [K02274; EC 7.1.1.9]
  OG774_02970: cytochrome c oxidase subunit II [K02275; EC 7.1.1.9]
  OG774_02995: heme-copper oxidase subunit III [K02276; EC 7.1.1.9]
  OG774_03295: NAD(P)/FAD-dependent oxidoreductase [K03885; EC 1.6.5.9]
  OG774_03590: FAD-dependent oxidoreductase [K03885; EC 1.6.5.9]
  OG774_04455: FAD-dependent oxidoreductase [K03885; EC 1.6.5.9]
  OG774_07385: NAD(P)/FAD-dependent oxidoreductase [K03885; EC 1.6.5.9]
  OG774_14835: NAD(P)/FAD-dependent oxidoreductase [K03885; EC 1.6.5.9]
  OG774_14935: FAD-dependent oxidoreductase [K03885; EC 1.6.5.9]
  OG774_24220: FAD-dependent oxidoreductase [K03885; EC 1.6.5.9]
  OG774_02990: cytochrome c [K03889; EC 7.1.1.8]
  OG774_02985: ubiquinol-cytochrome c reductase iron-sulfur subunit [K03890; EC 7.1.1.8]
  OG774_01760: cytochrome b [K03891; EC 7.1.1.8]
  OG774_02980: cytochrome bc complex cytochrome b subunit [K03891; EC 7.1.1.8]
  ppk2 (OG774_28725): polyphosphate kinase 2 [K22468; EC 2.7.4.34]
  OG774_02975: cytochrome c oxidase subunit 4 [K27109; EC 7.1.1.9]

Modules complete in this genome
  NADH:quinone oxidoreductase, prokaryotes (M00144)
  Cytochrome bc1 complex respiratory unit (M00151)
  Cytochrome c oxidase, prokaryotes (M00155)
